Organism: Legionella shakespearei DSM 23087. Proteins placed by automatic annotation (unreviewed entries).

Sub-pathway: 4-methyl-5-(2-phosphoethyl)-thiazole from 5-(2-hydroxyethyl)-4-methylthiazole
Step 1 of 1: hydroxyethylthiazole kinase (EC 2.7.1.50). Genes: thiM (Lsha_0540, A0A0W0Z667)
  5-(2-hydroxyethyl)-4-methylthiazole + ATP = 4-methyl-5-(2-phosphooxyethyl)-thiazole + ADP + H(+) [RHEA:24212]

Sub-pathway: thiamine phosphate from 4-amino-2-methyl-5-diphosphomethylpyrimidine and 4-methyl-5-(2-phosphoethyl)-thiazole
Step 1 of 1: thiamine phosphate synthase (EC 2.5.1.3). Genes: thiDE (Lsha_0541, A0A0W0Z640)
  2-(2-carboxy-4-methylthiazol-5-yl)ethyl phosphate + 4-amino-2-methyl-5-(diphosphooxymethyl)pyrimidine + 2 H(+) = thiamine phosphate + CO2 + diphosphate [RHEA:47848]
  4-methyl-5-(2-phosphooxyethyl)-thiazole + 4-amino-2-methyl-5-(diphosphooxymethyl)pyrimidine + H(+) = thiamine phosphate + diphosphate [RHEA:22328]
  2-[(2R,5Z)-2-carboxy-4-methylthiazol-5(2H)-ylidene]ethyl phosphate + 4-amino-2-methyl-5-(diphosphooxymethyl)pyrimidine + 2 H(+) = thiamine phosphate + CO2 + diphosphate [RHEA:47844]

Sub-pathway: thiamine diphosphate from thiamine phosphate
Step 1 of 1: thiamine-phosphate kinase (EC 2.7.4.16). Genes: thiL (Lsha_0539, A0A0W0Z618)
  thiamine phosphate + ATP = thiamine diphosphate + ADP [RHEA:15913]

Not placed at a step:
Other members. Genes: thiD (Lsha_0538, A0A0W0Z642)

Pathway: thiamine diphosphate biosynthesis (cofactor biosynthesis) in Legionella shakespearei DSM 23087.
